MapMan bin: Cellular respiration > oxidative phosphorylation > NADH dehydrogenase complex > non-core modules > component NduFS4
Species: Tarenaya hassleriana
Database: MapMan bin assignment (PLAZA 5.0)
Identifier: 2.4.1.4.3
Parent bin: Cellular respiration > oxidative phosphorylation > NADH dehydrogenase complex > non-core modules

Genes assigned to this bin (3):
- THA.LOC104821206
- THA.LOC104825783
- THA.LOC104827660
